Organism: Caldilinea aerophila DSM 14535 = NBRC 104270. Proteins placed by automatic annotation (unreviewed entries).

Sub-pathway: IMP from hypoxanthine
Step 1 of 1: hypoxanthine phosphoribosyltransferase (EC 2.4.2.8). Genes: hprT (CLDAP_14680, I0I2M0)
  GMP + diphosphate = guanine + 5-phospho-alpha-D-ribose 1-diphosphate [RHEA:25424]
  IMP + diphosphate = hypoxanthine + 5-phospho-alpha-D-ribose 1-diphosphate [RHEA:17973]

Pathway: IMP biosynthesis via salvage pathway (purine metabolism) in Caldilinea aerophila DSM 14535 = NBRC 104270.
